Organism: Candidatus Fervidibacter sacchari PD1, genome GCF_030520105.1 (Other_Bacteria); 10 of 15 orthologous groups of one pathway present.

- AccA, Acetyl-CoA carboxylase alpha subunit (COG0825; EC 6.4.1.2): Q2T83_RS17300 (WP_259093907.1, 309 aa)
- AccB, Biotin carboxyl carrier protein (COG0511): Q2T83_RS05400 (WP_259095088.1, 171 aa), Q2T83_RS13685 (WP_259096313.1, 148 aa)
- AccD, Acetyl-CoA carboxylase beta subunit (COG0777; EC 6.4.1.2): Q2T83_RS09655 (WP_259099653.1, 276 aa)
- FabD, Malonyl CoA-acyl carrier protein transacylase (COG0331; EC 2.3.1.39): Q2T83_RS05305 (WP_259095106.1, 308 aa)
- FabH, 3-oxoacyl-[acyl-carrier-protein] synthase III (COG0332; EC 2.3.1.41;EC 2.3.1.180): Q2T83_RS05270 (WP_259095116.1, 326 aa)
- FabG, 3-oxoacyl-[acyl-carrier-protein] reductase (COG1028; EC 1.1.1.100): Q2T83_RS01430 (WP_259102033.1, 246 aa), Q2T83_RS05310 (WP_259095105.1, 253 aa), Q2T83_RS05330 (WP_259095472.1, 270 aa), Q2T83_RS05335 (WP_259095099.1, 243 aa), Q2T83_RS06145 (WP_018196018.1, 256 aa), Q2T83_RS11640 (WP_259095480.1, 264 aa), Q2T83_RS13210 (WP_259096097.1, 694 aa)
- FabA, 3-hydroxymyristoyl/3-hydroxydecanoyl-[acyl carrier protein] dehydratase (COG0764; EC 4.2.1.59): Q2T83_RS03335 (WP_259096838.1, 151 aa)
- FabI, Enoyl-[acyl-carrier-protein] reductase (COG0623; EC 1.3.1.9): Q2T83_RS02845 (WP_259097027.1, 253 aa)
- FabB, 3-oxoacyl-[acyl-carrier-protein] synthase (COG0304; EC 2.3.1.41): Q2T83_RS02420 (WP_259097523.1, 421 aa)
- AcpP, Acyl carrier protein (COG0236): Q2T83_RS02425 (WP_259097512.1, 82 aa), Q2T83_RS16110 (WP_259093163.1, 1469 aa)
Not found in this genome: AccC (COG0439), PaaJ (COG0183), FadB (COG1250), CaiD (COG1024), CaiA (COG1960)

Pathway or system: Fatty acids biosynthesis.
